One subsystem of Path2Models BMID000000141934, a genome-scale metabolic model of Candida tropicalis (strain ATCC MYA-3404 / T1): 1 reaction and 1 gene.
The model assigns no subsystems; reactions are grouped by the KEGG pathway of their KEGG reaction, so a group may be only a fragment of its pathway. Arrows are two-way because the pipeline did not curate directions.

- 2 Farnesyl diphosphate <-> diphosphate(3-) + presqualene diphosphate in the intracellular. farnesyl-diphosphate:farnesyl-diphosphate farnesyltransferase (EC 2.5.1.-, 2.5.1.103, 2.5.1.21, 2.5.1.96), encoded by ERG9. KEGG R00702.

Subsystem: Carotenoid biosynthesis